CTP biosynthesis via de novo pathway in Rhizobium rosettiformans

Class: Pyrimidine metabolism. Proteins placed by automatic annotation (unreviewed entries).

Sub-pathway: UDP from UMP (UMPK route)
Step 1 of 1: UMP kinase (EC 2.7.4.22). Genes: pyrH (HNR26_002523, A0A7W8HQJ4)
  UMP + ATP = UDP + ADP [RHEA:24400]

Sub-pathway: CTP from UDP
Step 2 of 2: CTP synthase (glutamine hydrolyzing) (EC 6.3.4.2). Genes: pyrG (HNR26_002481, A0A7W8HQX3)
  UTP + L-glutamine + ATP + H2O = CTP + L-glutamate + ADP + phosphate + 2 H(+) [RHEA:26426]
  L-glutamine + H2O = L-glutamate + NH4(+) [RHEA:15889]
  UTP + NH4(+) + ATP = CTP + ADP + phosphate + 2 H(+) [RHEA:16597]
